Path2Models BMID000000141780: Selenocompound metabolism
Organism: Botryotinia fuckeliana (strain B05.10)
9 reactions and 8 genes.
The model assigns no subsystems; reactions are grouped by the KEGG pathway of their KEGG reaction, so a group may be only a fragment of its pathway. Arrows are two-way because the pipeline did not curate directions.

1. Hydrogen selenide:NADP+ oxidoreductase (MNXR15372_i), EC 1.8.1.2, 1.8.1.9
   2 H(+) + 3 H2O + 3 NADP(+) + hydrogen selenide <-> 5 H(+) + selenous acid + 3 NADPH  (intracellular)
   Genes: Bctrr1
   KEGG R03596

2. Selenomethionine methanethiol-lyase (deaminating) (MNXR59707_i), EC 4.4.1.1, 4.4.1.11
   NH4(+) + 2-oxobutanoate + methylselenol <-> L-selenomethionine + H2O  (intracellular)
   Genes: Bccys3
   KEGG R04770

3. Selenomethionine:tRNAMet ligase (AMP-forming) (MNXR59708_i), EC 6.1.1.10
   diphosphate(3-) + AMP + Sem-tRNA(Met) <-> L-selenomethionine + ATP + tRNA(Met)  (intracellular)
   Genes: Bcmsm1 or BCIN_04g04260
   KEGG R04773

4. 5-methyltetrahydropteroyltri-L-glutamate:L-selenohomocysteine Se-methyltransferase (MNXR61122_i), EC 2.1.1.13, 2.1.1.14
   5 H(+) + L-selenomethionine + tetrahydropteroyltri-L-glutamate(4-) <-> 5 H(+) + selenohomocysteine + 5-methyltetrahydropteroyltri-L-glutamate(4-)  (intracellular)
   Genes: Bcmet6
   KEGG R09365

5. Selenocystathionine L-homocysteine-lyase (deaminating) (MNXR15847_i), EC 4.4.1.8
   2 H(+) + NH4(+) + pyruvate + selenohomocysteine <-> 2 H(+) + L-selenocystathionine + H2O  (intracellular)
   Genes: BcmetC
   KEGG R04941

6. O-phosphorylhomoserine:selenocysteine Se-(3-amino-3-carboxypropyl)transferase (MNXR15849_i), EC 2.5.1.-, 2.5.1.48
   H(+) + O-phosphonato-L-homoserine(2-) + L-selenocysteine zwitterion <-> H(+) + L-selenocystathionine + phosphate  (intracellular)
   Genes: BcStr2
   KEGG R04944

7. O4-succinyl-L-homoserine:L-selenocysteine Se-(3-amino-3-carboxypropyl)transferase (MNXR11613_i), EC 2.5.1.48
   H(+) + L-selenocystathionine + succinate(2-) <-> L-selenocysteine zwitterion + O-succinyl-L-homoserinate(1-)  (intracellular)
   Genes: BcStr2
   KEGG R04946

8. ATP:selenate adenylyltransferase (MNXR55908_i), EC 2.7.7.4
   2 H(+) + selenic acid + ATP <-> 2 H(+) + diphosphate(3-) + adenosine 5'-phosphoselenate  (intracellular)
   Genes: Bcmet3
   KEGG R04929

9. methaneselenol:NADP+ oxidoreductase (MNXR61128_i), EC 1.8.1.9
   2 H2O + 2 NADP(+) + methylselenol <-> 2 H(+) + Methylselenic acid + 2 NADPH  (intracellular)
   Genes: Bctrr1
   KEGG R09372